N(7)-methylguanine-tRNA biosynthesis in Geothermobacter ehrlichii

Class: tRNA modification. Proteins placed by automatic annotation (unreviewed entries).

Member: tRNA (guanine(46)-N(7))-methyltransferase (EC 2.1.1.33). Genes: trmB (EDC39_11060, A0A5D3WI41)
  guanosine(46) in tRNA + S-adenosyl-L-methionine = N(7)-methylguanosine(46) in tRNA + S-adenosyl-L-homocysteine [RHEA:42708]
